CDP-diacylglycerol biosynthesis in Streptococcus cuniculipharyngis

Class: Phospholipid metabolism. Proteins placed by automatic annotation (unreviewed entries).

Sub-pathway: CDP-diacylglycerol from sn-glycerol 3-phosphate
Step 3 of 3: phosphatidate cytidylyltransferase (EC 2.7.7.41). Genes: FRX57_04875 (A0A5C5SD68)
  a 1,2-diacyl-sn-glycero-3-phosphate + CTP + H(+) = a CDP-1,2-diacyl-sn-glycerol + diphosphate [RHEA:16229]
